Organism: Drosophila melanogaster

Receptors in cell-cell communication lists:
- Dh31-R: listed by FlyPhoneDB2; other; moderate rank; prediction
- Tl (Protein toll): listed by FlyPhoneDB2; other; moderate rank; prediction

Ligand: lectin-28C